Pathway: Homologous recombination - Candidatus Vallotiella hemipterorum
KEGG pathway vtr03440
Organism: Candidatus Vallotiella hemipterorum (Prokaryotes > Bacteria > Betaproteobacteria > Vallotiella)
Genes are placed on KEGG's reference pathway by orthology. The organism may not use every step.
Class: Genetic Information Processing > Replication and repair

[Genes]
- recJ (MYVALT_F_02420): Single-stranded-DNA-specific exonuclease RecJ [K07462; EC 3.1.-.-]
- ssb (MYVALT_G_01210): Single-stranded DNA-binding protein [K03111]
- recO (MYVALT_G_02860): DNA repair protein RecO [K03584]
- recR (MYVALT_F_03820): Recombination protein RecR [K06187]
- recA (MYVALT_G_01700): Protein RecA [K03553]
- polA (MYVALT_C_00200): DNA polymerase I [K02335; EC 2.7.7.7]
- ruvA (MYVALT_G_01410): Holliday junction ATP-dependent DNA helicase RuvA [K03550]
- ruvB (MYVALT_G_01400): Holliday junction ATP-dependent DNA helicase RuvB [K03551; EC 5.6.2.4]
- ruvC (MYVALT_G_01420): Crossover junction endodeoxyribonuclease RuvC [K01159; EC 3.1.21.10]
- recB (MYVALT_H_00080): RecBCD enzyme subunit RecB [K03582; EC 3.1.11.5]
- recC (MYVALT_H_00090): Exodeoxyribonuclease V gamma chain [K03583; EC 3.1.11.5]
- recD (MYVALT_H_00070): Exodeoxyribonuclease V alpha chain [K03581; EC 3.1.11.5]
- dnaE (MYVALT_F_01450): DNA polymerase III subunit alpha [K02337; EC 2.7.7.7]
- dnaN (MYVALT_G_00290): DNA polymerase III subunit beta [K02338; EC 2.7.7.7]
- MYVALT_F_03840: DNA polymerase III subunit gamma/tau [K02343; EC 2.7.7.7]
- holA (MYVALT_F_00530): DNA polymerase III subunit delta [K02340; EC 2.7.7.7]
- MYVALT_F_02960: DNA polymerase III, delta' subunit [K02341; EC 2.7.7.7]
- dnaQ (MYVALT_G_03000): DNA polymerase III subunit epsilon [K02342; EC 2.7.7.7]
- holC (MYVALT_F_01300): DNA polymerase III subunit chi [K02339; EC 2.7.7.7]
- priA (MYVALT_G_00090): Primosomal protein N' [K04066; EC 5.6.2.4]
